A KEGG organism pathway
Organism: Acidothermus cellulolyticus (Prokaryotes > Bacteria > Actinomycetota > Acidothermus)
The steps and any description are KEGG's general ones. This genome's genes are matched to them by orthology.

[Reaction sequence 1]
1) 5-Phospho-alpha-D-ribose 1-diphosphate + L-Glutamine => 5-Phosphoribosylamine. 5-Phosphoribosylamine + Diphosphate + L-Glutamate <=> L-Glutamine + 5-Phospho-alpha-D-ribose 1-diphosphate + H2O (R01072, EC 2.4.2.14). Catalysed by amidophosphoribosyltransferase: Acel_2072.
2) 5-Phosphoribosylamine => 5'-Phosphoribosylglycinamide. ATP + 5-Phosphoribosylamine + Glycine <=> ADP + Orthophosphate + 5'-Phosphoribosylglycinamide (R04144, EC 6.3.4.13). Catalysed by phosphoribosylamine---glycine ligase: Acel_2127.
3) 5'-Phosphoribosylglycinamide => 5'-Phosphoribosyl-N-formylglycinamide. 10-Formyltetrahydrofolate + 5'-Phosphoribosylglycinamide <=> Tetrahydrofolate + 5'-Phosphoribosyl-N-formylglycinamide (R04325, EC 2.1.2.2). Catalysed by phosphoribosylglycinamide formyltransferase 1: Acel_0383.
4) 5'-Phosphoribosyl-N-formylglycinamide => 2-(Formamido)-N1-(5'-phosphoribosyl)acetamidine. ATP + 5'-Phosphoribosyl-N-formylglycinamide + L-Glutamine + H2O <=> ADP + Orthophosphate + 2-(Formamido)-N1-(5'-phosphoribosyl)acetamidine + L-Glutamate (R04463, EC 6.3.5.3). Catalysed by phosphoribosylformylglycinamidine synthase subunit PurS: Acel_2076; phosphoribosylformylglycinamidine synthase subunit PurQ / glutaminase: Acel_2075; phosphoribosylformylglycinamidine synthase subunit PurL: Acel_2074.
5) 2-(Formamido)-N1-(5'-phosphoribosyl)acetamidine => Aminoimidazole ribotide. ATP + 2-(Formamido)-N1-(5'-phosphoribosyl)acetamidine <=> ADP + Orthophosphate + Aminoimidazole ribotide (R04208, EC 6.3.3.1). Catalysed by phosphoribosylformylglycinamidine cyclo-ligase: Acel_2071.
6) Aminoimidazole ribotide => 5-Carboxyamino-1-(5-phospho-D-ribosyl)imidazole. ATP + Aminoimidazole ribotide + HCO3- <=> ADP + Orthophosphate + 5-Carboxyamino-1-(5-phospho-D-ribosyl)imidazole (R07404, EC 6.3.4.18). Catalysed by 5-(carboxyamino)imidazole ribonucleotide synthase: Acel_0406.
7) 5-Carboxyamino-1-(5-phospho-D-ribosyl)imidazole <=> 1-(5-Phospho-D-ribosyl)-5-amino-4-imidazolecarboxylate (R07405, EC 5.4.99.18). Catalysed by 5-(carboxyamino)imidazole ribonucleotide mutase: Acel_0407.
8) 1-(5-Phospho-D-ribosyl)-5-amino-4-imidazolecarboxylate <=> 1-(5'-Phosphoribosyl)-5-amino-4-(N-succinocarboxamide)-imidazole. ATP + 1-(5-Phospho-D-ribosyl)-5-amino-4-imidazolecarboxylate + L-Aspartate <=> ADP + Orthophosphate + 1-(5'-Phosphoribosyl)-5-amino-4-(N-succinocarboxamide)-imidazole (R04591, EC 6.3.2.6). Catalysed by phosphoribosylaminoimidazole-succinocarboxamide synthase: Acel_2129.
9) 1-(5'-Phosphoribosyl)-5-amino-4-(N-succinocarboxamide)-imidazole <=> 1-(5'-Phosphoribosyl)-5-amino-4-imidazolecarboxamide. 1-(5'-Phosphoribosyl)-5-amino-4-(N-succinocarboxamide)-imidazole <=> Fumarate + 1-(5'-Phosphoribosyl)-5-amino-4-imidazolecarboxamide (R04559, EC 4.3.2.2). Catalysed by adenylosuccinate lyase: Acel_2128.
10) 1-(5'-Phosphoribosyl)-5-amino-4-imidazolecarboxamide => 1-(5'-Phosphoribosyl)-5-formamido-4-imidazolecarboxamide. 10-Formyltetrahydrofolate + 1-(5'-Phosphoribosyl)-5-amino-4-imidazolecarboxamide <=> Tetrahydrofolate + 1-(5'-Phosphoribosyl)-5-formamido-4-imidazolecarboxamide (R04560, EC 2.1.2.3). Catalysed by phosphoribosylaminoimidazolecarboxamide formyltransferase / IMP cyclohydrolase: Acel_0384.
11) 1-(5'-Phosphoribosyl)-5-formamido-4-imidazolecarboxamide <=> IMP. IMP + H2O <=> 1-(5'-Phosphoribosyl)-5-formamido-4-imidazolecarboxamide (R01127, EC 3.5.4.10). Catalysed by phosphoribosylaminoimidazolecarboxamide formyltransferase / IMP cyclohydrolase: Acel_0384.

[Reaction sequence 2]
1) IMP => Xanthosine 5'-phosphate. IMP + NAD+ + H2O <=> Xanthosine 5'-phosphate + NADH + H+ (R01130, EC 1.1.1.205). Catalysed by IMP dehydrogenase: Acel_0366, Acel_0367.
2) Xanthosine 5'-phosphate => GMP. ATP + Xanthosine 5'-phosphate + Ammonia <=> AMP + Diphosphate + GMP (R01230, EC 6.3.5.2). Catalysed by GMP synthase (glutamine-hydrolysing): Acel_0371. Alternatively: ATP + Xanthosine 5'-phosphate + L-Glutamine + H2O <=> AMP + Diphosphate + GMP + L-Glutamate (R01231, EC 6.3.5.2). Catalysed by GMP synthase (glutamine-hydrolysing): Acel_0371.
3) GMP <=> GDP. ATP + GMP <=> ADP + GDP (R00332, EC 2.7.4.8). Catalysed by guanylate kinase: Acel_1293.
4) GDP <=> GTP. ATP + GDP <=> ADP + GTP (R00330, EC 2.7.4.6). Catalysed by nucleoside-diphosphate kinase: Acel_0747.

[Reaction sequence 3]
1) IMP => N6-(1,2-Dicarboxyethyl)-AMP. GTP + IMP + L-Aspartate <=> GDP + Orthophosphate + N6-(1,2-Dicarboxyethyl)-AMP (R01135, EC 6.3.4.4). Catalysed by adenylosuccinate synthase: Acel_2126.
2) N6-(1,2-Dicarboxyethyl)-AMP => AMP. N6-(1,2-Dicarboxyethyl)-AMP <=> Fumarate + AMP (R01083, EC 4.3.2.2). Catalysed by adenylosuccinate lyase: Acel_2128.
3) AMP <=> ADP. ATP + AMP <=> 2 ADP (R00127, EC 2.7.4.3). Catalysed by adenylate kinase: Acel_0327.
4) ADP <=> ATP. ATP + NDP <=> ADP + Nucleoside triphosphate (R00331, EC 2.7.4.6). Catalysed by nucleoside-diphosphate kinase: Acel_0747.

[Reaction sequence 4]
1) ADP => dADP. dADP + Thioredoxin disulfide + H2O <=> Thioredoxin + ADP (R02017, EC 1.17.4.1). Catalysed by ribonucleoside-diphosphate reductase alpha chain: Acel_1476, Acel_1724; ribonucleoside-diphosphate reductase beta chain: Acel_1725.
2) dADP <=> dATP. ATP + dADP <=> ADP + dATP (R01137, EC 2.7.4.6). Catalysed by nucleoside-diphosphate kinase: Acel_0747.
3) New starting compound: GDP => dGDP. dGDP + Thioredoxin disulfide + H2O <=> GDP + Thioredoxin (R02019, EC 1.17.4.1). Catalysed by ribonucleoside-diphosphate reductase alpha chain: Acel_1476, Acel_1724; ribonucleoside-diphosphate reductase beta chain: Acel_1725.
4) dGDP <=> dGTP. ATP + dGDP <=> ADP + dGTP (R01857, EC 2.7.4.6). Catalysed by nucleoside-diphosphate kinase: Acel_0747.
5) New starting compound: CDP => dCDP. dCDP + Thioredoxin disulfide + H2O <=> Thioredoxin + CDP (R02024, EC 1.17.4.1). Catalysed by ribonucleoside-diphosphate reductase alpha chain: Acel_1476, Acel_1724; ribonucleoside-diphosphate reductase beta chain: Acel_1725.
6) dCDP => dCTP. ATP + dCDP <=> ADP + dCTP (R02326, EC 2.7.4.6). Catalysed by nucleoside-diphosphate kinase: Acel_0747.
7) New starting compound: UDP => dUDP. dUDP + Thioredoxin disulfide + H2O <=> Thioredoxin + UDP (R02018, EC 1.17.4.1). Catalysed by ribonucleoside-diphosphate reductase alpha chain: Acel_1476, Acel_1724; ribonucleoside-diphosphate reductase beta chain: Acel_1725.
8) dUDP => dUTP. ATP + dUDP <=> ADP + dUTP (R02331, EC 2.7.4.6). Catalysed by nucleoside-diphosphate kinase: Acel_0747.

[Further reactions]
* Adenosine => Inosine. Adenosine + H2O <=> Inosine + Ammonia (R01560, EC 3.5.4.4). Catalysed by purine-nucleoside/S-methyl-5'-thioadenosine phosphorylase / adenosine deaminase: Acel_1013.
* Inosine <=> Hypoxanthine. Inosine + Orthophosphate <=> Hypoxanthine + alpha-D-Ribose 1-phosphate (R01863, EC 2.4.2.1). Catalysed by purine-nucleoside/S-methyl-5'-thioadenosine phosphorylase / adenosine deaminase: Acel_1013.
* Guanosine <=> Guanine. Guanosine + Orthophosphate <=> Guanine + alpha-D-Ribose 1-phosphate (R02147, EC 2.4.2.1). Catalysed by purine-nucleoside/S-methyl-5'-thioadenosine phosphorylase / adenosine deaminase: Acel_1013.
* D-Ribose 5-phosphate => 5-Phospho-alpha-D-ribose 1-diphosphate. ATP + D-Ribose 5-phosphate <=> AMP + 5-Phospho-alpha-D-ribose 1-diphosphate (R01049, EC 2.7.6.1). Catalysed by ribose-phosphate pyrophosphokinase: Acel_1946.
* 1-(5'-Phosphoribosyl)-5-amino-4-imidazolecarboxamide <=> 5-Amino-4-imidazolecarboxyamide. 1-(5'-Phosphoribosyl)-5-amino-4-imidazolecarboxamide + Diphosphate <=> 5-Amino-4-imidazolecarboxyamide + 5-Phospho-alpha-D-ribose 1-diphosphate (R04378, EC 2.4.2.7). Catalysed by adenine phosphoribosyltransferase: Acel_1339.
* Hypoxanthine => IMP. IMP + Diphosphate <=> Hypoxanthine + 5-Phospho-alpha-D-ribose 1-diphosphate (R01132, EC 2.4.2.8). Catalysed by hypoxanthine phosphoribosyltransferase: Acel_0203.
* dAMP <=> dADP. ATP + dAMP <=> ADP + dADP (R01547, EC 2.7.4.3). Catalysed by adenylate kinase: Acel_0327.
* AMP <=> Adenine. AMP + Diphosphate <=> Adenine + 5-Phospho-alpha-D-ribose 1-diphosphate (R00190, EC 2.4.2.7). Catalysed by adenine phosphoribosyltransferase: Acel_1339.
* Adenosine <=> AMP. ATP + Adenosine <=> ADP + AMP (R00185, EC 2.7.1.20). Catalysed by adenosine kinase: Acel_0955.
* Adenosine <=> Adenine. Adenosine + Orthophosphate <=> Adenine + alpha-D-Ribose 1-phosphate (R01561, EC 2.4.2.1). Catalysed by purine-nucleoside/S-methyl-5'-thioadenosine phosphorylase / adenosine deaminase: Acel_1013.
* Xanthine => Xanthosine 5'-phosphate. Xanthosine 5'-phosphate + Diphosphate <=> Xanthine + 5-Phospho-alpha-D-ribose 1-diphosphate (R02142, EC 2.4.2.8). Catalysed by hypoxanthine phosphoribosyltransferase: Acel_0203.
* ADP => P1,P4-Bis(5'-adenosyl)tetraphosphate. ADP + ATP <=> Orthophosphate + P1,P4-Bis(5'-adenosyl)tetraphosphate (R00126, EC 2.7.7.53). Catalysed by ATP adenylyltransferase: Acel_1357.
* Guanine => GMP. GMP + Diphosphate <=> Guanine + 5-Phospho-alpha-D-ribose 1-diphosphate (R01229, EC 2.4.2.8). Catalysed by hypoxanthine phosphoribosyltransferase: Acel_0203.
* dGTP => dGMP. dGTP + H2O <=> dGMP + Diphosphate (R01855, EC 3.6.1.-). Catalysed by XTP/dITP diphosphohydrolase: Acel_1683.
* dGMP <=> dGDP. ATP + dGMP <=> ADP + dGDP (R02090, EC 2.7.4.8). Catalysed by guanylate kinase: Acel_1293.
* N6-Succino-2-amino-2'-deoxyadenylate => dZMP. N6-Succino-2-amino-2'-deoxyadenylate <=> dZMP + Fumarate (R12851, EC 4.3.2.2). Catalysed by adenylosuccinate lyase: Acel_2128.
* dZMP => dZDP. dZMP + ATP <=> dZDP + ADP (R12852, EC 2.7.4.8). Catalysed by guanylate kinase: Acel_1293.
* dZDP => dZTP. dZDP + ATP <=> dZTP + ADP (R12853, EC 2.7.4.6). Catalysed by nucleoside-diphosphate kinase: Acel_0747.
* dGTP => Deoxyguanosine. dGTP + H2O <=> Deoxyguanosine + Triphosphate (R01856, EC 3.1.5.1). Catalysed by dGTPase: Acel_0802.
* GTP => Guanosine 3'-diphosphate 5'-triphosphate. ATP + GTP <=> AMP + Guanosine 3'-diphosphate 5'-triphosphate (R00429, EC 2.7.6.5). Catalysed by GTP diphosphokinase / guanosine-3',5'-bis(diphosphate) 3'-diphosphatase: Acel_1338.
* Guanosine 3'-diphosphate 5'-triphosphate <=> Guanosine 3',5'-bis(diphosphate). Guanosine 3'-diphosphate 5'-triphosphate + H2O <=> Guanosine 3',5'-bis(diphosphate) + Orthophosphate (R03409, EC 3.6.1.11, 3.6.1.40). Catalysed by exopolyphosphatase / guanosine-5'-triphosphate,3'-diphosphate pyrophosphatase: Acel_1906.
* Guanosine 3',5'-bis(diphosphate) <=> GDP. Guanosine 3',5'-bis(diphosphate) + H2O <=> GDP + Diphosphate (R00336, EC 3.1.7.2). Catalysed by GTP diphosphokinase / guanosine-3',5'-bis(diphosphate) 3'-diphosphatase: Acel_1338.
* IDP <=> ITP. ATP + IDP <=> ADP + ITP (R00722, EC 2.7.4.6). Catalysed by nucleoside-diphosphate kinase: Acel_0747.
* ITP => IMP. ITP + H2O <=> IMP + Diphosphate (R00720, EC 3.6.1.66). Catalysed by XTP/dITP diphosphohydrolase: Acel_1683.
* XTP => Xanthosine 5'-phosphate. XTP + H2O <=> Xanthosine 5'-phosphate + Diphosphate (R02720, EC 3.6.1.66). Catalysed by XTP/dITP diphosphohydrolase: Acel_1683.
* dIDP <=> dITP. ATP + dIDP <=> ADP + dITP (R03530, EC 2.7.4.6). Catalysed by nucleoside-diphosphate kinase: Acel_0747.
* dITP => 2'-Deoxyinosine 5'-phosphate. dITP + H2O <=> 2'-Deoxyinosine 5'-phosphate + Diphosphate (R03531, EC 3.6.1.66). Catalysed by XTP/dITP diphosphohydrolase: Acel_1683.
* Sulfate => Adenylyl sulfate. ATP + Sulfate <=> Diphosphate + Adenylyl sulfate (R00529, EC 2.7.7.4). Catalysed by sulfate adenylyltransferase subunit 1: Acel_1617; sulfate adenylyltransferase subunit 2: Acel_1618.
* Adenylyl sulfate => 3'-Phosphoadenylyl sulfate. ATP + Adenylyl sulfate <=> ADP + 3'-Phosphoadenylyl sulfate (R00509, EC 2.7.1.25). Catalysed by adenylylsulfate kinase: Acel_1619.
* Adenylyl sulfate => P1,P4-Bis(5'-adenosyl)tetraphosphate. Adenylyl sulfate + ATP <=> Sulfate + P1,P4-Bis(5'-adenosyl)tetraphosphate (R01618, EC 2.7.7.53). Catalysed by ATP adenylyltransferase: Acel_1357.

The pathway described above: Purine metabolism - Acidothermus cellulolyticus
KEGG pathway ace00230
Class: Metabolism > Nucleotide metabolism

[Modules complete in this genome]
* De novo purine biosynthesis, PRPP + glutamine => IMP (M00048)
* Adenine ribonucleotide biosynthesis, IMP => ADP,ATP (M00049)
* Guanine ribonucleotide biosynthesis, IMP => GDP,GTP (M00050)
* Deoxyribonucleotide biosynthesis, ADP/GDP/CDP/UDP => dATP/dGTP/dCTP/dUTP (M00053)
* PRPP biosynthesis, ribose-5P => PRPP (M00005)
